# Protein export - Candidatus Megaera endosymbiont of Mesostigma viride
KEGG pathway menm03060
Organism: Candidatus Megaera endosymbiont of Mesostigma viride (Prokaryotes > Bacteria > Alphaproteobacteria > Megaera)
Derived from the reference map by orthology, which does not show that the pathway is active here.
Class: Genetic Information Processing > Folding, sorting and degradation

The protein export is the active transport of proteins from the cytoplasm to the exterior of the cell, or to the periplasmic compartment in Gram-negative bacteria. The sec dependent pathway is the general protein export system that transports newly synthesized proteins into or across the cell membrane. The translocation channel is formed from a conserved trimeric membrane protein complex, called the Sec61/SecY complex. The twin-arginine translocation (Tat) pathway is another protein transport system that transports folded proteins in bacteria, archaea, and chloroplasts. Many Tat systems comprise three functionally different membrane proteins, TatA, TatB, and TatC, but TatA and TatE seem to have overlapping functions, with TatA having by far the more important role.

## Genes
secY (LF888_03480): preprotein translocase subunit SecY [K03076]
secE (LF888_00740): preprotein translocase subunit SecE [K03073]
secG (LF888_00910): preprotein translocase subunit SecG [K03075]
secD (LF888_05895): protein translocase subunit SecD [K03072]
secF (LF888_05855): protein translocase subunit SecF [K03074]
yajC (LF888_05885): preprotein translocase subunit YajC [K03210]
yidC (LF888_05970): membrane protein insertase YidC [K03217]
secA (LF888_04720): preprotein translocase subunit SecA [K03070; EC 7.4.2.8]
secB (LF888_03000): protein-export chaperone SecB [K03071]
ffh (LF888_01230): signal recognition particle protein [K03106; EC 3.6.5.4]
ftsY (LF888_00680): signal recognition particle-docking protein FtsY [K03110]
tatA (LF888_05690): twin-arginine translocase TatA/TatE family subunit [K03116]
tatC (LF888_03400): twin-arginine translocase subunit TatC [K03118]
lepB (LF888_02600): signal peptidase I [K03100; EC 3.4.21.89]
lspA (LF888_03175): signal peptidase II [K03101; EC 3.4.23.36]
